A KEGG organism pathway
Organism: Thermoproteus uzoniensis (Prokaryotes > Archaea > Thermoproteota > Thermoproteus)
Derived from the reference map by orthology, which does not show that the pathway is active here.

Reaction sequence 1 (genes listed for only part of it)
1. Palmitoyl-CoA => trans-Hexadec-2-enoyl-CoA. Palmitoyl-CoA + FAD <=> trans-Hexadec-2-enoyl-CoA + FADH2 (R01279, EC 1.3.8.7). Catalysed by acyl-CoA dehydrogenase: TUZN_0939.
2. trans-Hexadec-2-enoyl-CoA <=> (S)-3-Hydroxyhexadecanoyl-CoA. Reaction R04738. No gene is listed for this step.
3. (S)-3-Hydroxyhexadecanoyl-CoA <=> 3-Oxopalmitoyl-CoA. Reaction R04737. No gene is listed for this step.
4. 3-Oxopalmitoyl-CoA <=> Tetradecanoyl-CoA + Acetyl-CoA. Tetradecanoyl-CoA + Acetyl-CoA <=> CoA + 3-Oxopalmitoyl-CoA (R03991, EC 2.3.1.16). Catalysed by acetyl-CoA acyltransferase: TUZN_0689.
5. Tetradecanoyl-CoA => trans-Tetradec-2-enoyl-CoA. Tetradecanoyl-CoA + FAD <=> trans-Tetradec-2-enoyl-CoA + FADH2 (R03990, EC 1.3.8.7). Catalysed by acyl-CoA dehydrogenase: TUZN_0939.
6. trans-Tetradec-2-enoyl-CoA <=> (S)-3-Hydroxytetradecanoyl-CoA. Reaction R04740. No gene is listed for this step.
7. (S)-3-Hydroxytetradecanoyl-CoA <=> 3-Oxotetradecanoyl-CoA. Reaction R04739. No gene is listed for this step.
8. 3-Oxotetradecanoyl-CoA <=> Lauroyl-CoA + Acetyl-CoA. Lauroyl-CoA + Acetyl-CoA <=> CoA + 3-Oxotetradecanoyl-CoA (R03858, EC 2.3.1.16). Catalysed by acetyl-CoA acyltransferase: TUZN_0689.
9. Lauroyl-CoA => 2-trans-Dodecenoyl-CoA. Lauroyl-CoA + FAD <=> 2-trans-Dodecenoyl-CoA + FADH2 (R03857, EC 1.3.8.7). Catalysed by acyl-CoA dehydrogenase: TUZN_0939.
10. 2-trans-Dodecenoyl-CoA <=> (S)-3-Hydroxydodecanoyl-CoA. Reaction R04170. No gene is listed for this step.
11. (S)-3-Hydroxydodecanoyl-CoA <=> 3-Oxododecanoyl-CoA. Reaction R04741. No gene is listed for this step.
12. 3-Oxododecanoyl-CoA <=> Decanoyl-CoA + Acetyl-CoA. Decanoyl-CoA + Acetyl-CoA <=> CoA + 3-Oxododecanoyl-CoA (R04742, EC 2.3.1.16). Catalysed by acetyl-CoA acyltransferase: TUZN_0689.
13. Decanoyl-CoA => trans-Dec-2-enoyl-CoA. Decanoyl-CoA + FAD <=> trans-Dec-2-enoyl-CoA + FADH2 (R04754, EC 1.3.8.7). Catalysed by acyl-CoA dehydrogenase: TUZN_0939.
14. trans-Dec-2-enoyl-CoA <=> (S)-Hydroxydecanoyl-CoA. Reaction R04744. No gene is listed for this step.
15. (S)-Hydroxydecanoyl-CoA <=> 3-Oxodecanoyl-CoA. Reaction R04743. No gene is listed for this step.
16. 3-Oxodecanoyl-CoA <=> Octanoyl-CoA + Acetyl-CoA. Octanoyl-CoA + Acetyl-CoA <=> CoA + 3-Oxodecanoyl-CoA (R03778, EC 2.3.1.16). Catalysed by acetyl-CoA acyltransferase: TUZN_0689.
17. Octanoyl-CoA => trans-Oct-2-enoyl-CoA. Octanoyl-CoA + FAD <=> trans-Oct-2-enoyl-CoA + FADH2 (R03777, EC 1.3.8.7). Catalysed by acyl-CoA dehydrogenase: TUZN_0939.
18. trans-Oct-2-enoyl-CoA <=> (S)-3-Hydroxyoctanoyl-CoA. Reaction R04746. No gene is listed for this step.
19. (S)-3-Hydroxyoctanoyl-CoA <=> 3-Oxooctanoyl-CoA. Reaction R04745. No gene is listed for this step.
20. 3-Oxooctanoyl-CoA <=> Hexanoyl-CoA + Acetyl-CoA. Hexanoyl-CoA + Acetyl-CoA <=> CoA + 3-Oxooctanoyl-CoA (R04747, EC 2.3.1.16). Catalysed by acetyl-CoA acyltransferase: TUZN_0689.
21. Hexanoyl-CoA => trans-Hex-2-enoyl-CoA. Hexanoyl-CoA + FAD <=> trans-Hex-2-enoyl-CoA + FADH2 (R04751, EC 1.3.8.7). Catalysed by acyl-CoA dehydrogenase: TUZN_0939.
22. trans-Hex-2-enoyl-CoA <=> (S)-Hydroxyhexanoyl-CoA. Reaction R04749. No gene is listed for this step.
23. (S)-Hydroxyhexanoyl-CoA <=> 3-Oxohexanoyl-CoA. Reaction R04748. No gene is listed for this step.
24. 3-Oxohexanoyl-CoA <=> Butanoyl-CoA + Acetyl-CoA. Acetyl-CoA + Butanoyl-CoA <=> CoA + 3-Oxohexanoyl-CoA (R01177, EC 2.3.1.16, 2.3.1.9). Catalysed by acetyl-CoA C-acetyltransferase: TUZN_0209, TUZN_0210, TUZN_0403, TUZN_0941, TUZN_1175, TUZN_0696; acetyl-CoA acyltransferase: TUZN_0689.
25. Butanoyl-CoA => Crotonoyl-CoA. Butanoyl-CoA + FAD <=> FADH2 + Crotonoyl-CoA (R01175, EC 1.3.8.7). Catalysed by acyl-CoA dehydrogenase: TUZN_0939.
26. Crotonoyl-CoA <=> (S)-3-Hydroxybutanoyl-CoA. Reaction R03026. No gene is listed for this step.
27. (S)-3-Hydroxybutanoyl-CoA <=> Acetoacetyl-CoA. Reaction R01975. No gene is listed for this step.
28. Acetoacetyl-CoA <=> Acetyl-CoA. 2 Acetyl-CoA <=> CoA + Acetoacetyl-CoA (R00238, EC 2.3.1.16, 2.3.1.9). Catalysed by acetyl-CoA C-acetyltransferase: TUZN_0209, TUZN_0210, TUZN_0403, TUZN_0941, TUZN_1175, TUZN_0696; acetyl-CoA acyltransferase: TUZN_0689.

Further reactions
* Hexadecanoic acid <=> Palmitoyl-CoA. ATP + Hexadecanoic acid + CoA <=> AMP + Palmitoyl-CoA + Diphosphate (R01280, EC 6.2.1.3). Catalysed by long-chain-fatty-acid---CoA ligase: TUZN_0694.
* Primary alcohol <=> Aldehyde. Primary alcohol + NAD+ <=> Aldehyde + NADH + H+ (R00623, EC 1.1.1.1). Catalysed by alcohol dehydrogenase, propanol-preferring: TUZN_2066.

Name of this pathway: Fatty acid degradation - Thermoproteus uzoniensis
KEGG pathway tuz00071
Class: Metabolism > Lipid metabolism

Modules complete in this genome
* beta-Oxidation, acyl-CoA synthesis (M00086)
